Organism: Zoysia pacifica
Source: PlantRegMap (part 2 of 2)

Genes with the motif in their promoter, continued:
Zpz_sc01023.1.g00140.1.am.mk, Zpz_sc01025.1.g00040.1.am.mk, Zpz_sc01027.1.g00250.1.am.mk, Zpz_sc01033.1.g00190.1.am.mk, Zpz_sc01036.1.g00110.1.am.mk, Zpz_sc01042.1.g00110.1.sm.mk, Zpz_sc01042.1.g00330.1.am.mk, Zpz_sc01049.1.g00100.1.am.mk, Zpz_sc01051.1.g00040.1.sm.mk, Zpz_sc01055.1.g00090.1.sm.mkhc, Zpz_sc01060.1.g00030.1.sm.mkhc, Zpz_sc01065.1.g00140.1.am.mk, Zpz_sc01066.1.g00220.1.sm.mk, Zpz_sc01072.1.g00160.1.am.mk, Zpz_sc01072.1.g00270.1.am.mk, Zpz_sc01074.1.g00040.1.sm.mk, Zpz_sc01074.1.g00050.1.sm.mk, Zpz_sc01081.1.g00180.1.am.mkhc, Zpz_sc01082.1.g00100.1.am.mk, Zpz_sc01086.1.g00150.1.sm.mk, Zpz_sc01087.1.g00070.1.es.mkhc, Zpz_sc01088.1.g00230.1.sm.mk, Zpz_sc01096.1.g00210.1.am.mk, Zpz_sc01104.1.g00060.1.am.mk, Zpz_sc01115.1.g00190.1.sm.mkhc,
Zpz_sc01118.1.g00120.1.sm.mk, Zpz_sc01121.1.g00210.1.am.mk, Zpz_sc01131.1.g00060.1.sm.mkhc, Zpz_sc01131.1.g00200.1.am.mk, Zpz_sc01133.1.g00110.1.am.mk, Zpz_sc01143.1.g00200.1.sm.mk, Zpz_sc01146.1.g00080.1.am.mk, Zpz_sc01149.1.g00120.1.am.mk, Zpz_sc01154.1.g00190.1.am.mk, Zpz_sc01170.1.g00080.1.am.mk, Zpz_sc01170.1.g00090.1.am.mk, Zpz_sc01174.1.g00020.1.am.mk, Zpz_sc01177.1.g00020.1.am.mk, Zpz_sc01190.1.g00210.1.am.mk, Zpz_sc01192.1.g00040.1.am.mk, Zpz_sc01201.1.g00200.1.sm.mkhc, Zpz_sc01202.1.g00130.1.sm.mkhc, Zpz_sc01202.1.g00150.1.am.mk, Zpz_sc01218.1.g00190.1.am.mk, Zpz_sc01219.1.g00060.1.am.mkhc, Zpz_sc01221.1.g00200.1.sm.mk, Zpz_sc01224.1.g00040.1.am.mk, Zpz_sc01224.1.g00260.1.sm.mkhc, Zpz_sc01225.1.g00070.1.sm.mkhc, Zpz_sc01230.1.g00200.1.sm.mk,
Zpz_sc01231.1.g00070.1.sm.mkhc, Zpz_sc01235.1.g00110.1.sm.mkhc, Zpz_sc01247.1.g00110.1.sm.mkhc, Zpz_sc01256.1.g00010.1.am.mk, Zpz_sc01257.1.g00080.1.sm.mkhc, Zpz_sc01265.1.g00030.1.am.mk, Zpz_sc01269.1.g00040.1.sm.mk, Zpz_sc01269.1.g00050.1.am.mk, Zpz_sc01289.1.g00140.1.am.mk, Zpz_sc01298.1.g00110.1.am.mk, Zpz_sc01299.1.g00090.1.am.mk, Zpz_sc01299.1.g00100.1.sm.mkhc, Zpz_sc01300.1.g00070.1.am.mk, Zpz_sc01305.1.g00150.1.am.mk, Zpz_sc01305.1.g00190.1.sm.mk, Zpz_sc01306.1.g00080.1.sm.mkhc, Zpz_sc01307.1.g00190.1.am.mk, Zpz_sc01310.1.g00010.1.sm.mkhc, Zpz_sc01323.1.g00150.1.am.mk, Zpz_sc01324.1.g00040.1.sm.mkhc, Zpz_sc01324.1.g00140.1.am.mk, Zpz_sc01329.1.g00070.1.am.mk, Zpz_sc01330.1.g00170.1.am.mk, Zpz_sc01331.1.g00110.1.sm.mk, Zpz_sc01333.1.g00040.1.am.mk,
Zpz_sc01352.1.g00060.1.am.mk, Zpz_sc01352.1.g00070.1.sm.mk, Zpz_sc01352.1.g00080.1.sm.mk, Zpz_sc01354.1.g00030.1.am.mk, Zpz_sc01354.1.g00040.1.am.mk, Zpz_sc01365.1.g00040.1.sm.mkhc, Zpz_sc01368.1.g00040.1.sm.mk, Zpz_sc01373.1.g00020.1.sm.mkhc, Zpz_sc01376.1.g00010.1.am.mk, Zpz_sc01376.1.g00070.1.am.mk, Zpz_sc01378.1.g00080.1.am.mk, Zpz_sc01389.1.g00050.1.am.mkhc, Zpz_sc01390.1.g00030.1.am.mk, Zpz_sc01390.1.g00060.1.sm.mk, Zpz_sc01400.1.g00020.1.am.mk, Zpz_sc01402.1.g00040.1.am.mk, Zpz_sc01402.1.g00120.1.sm.mkhc, Zpz_sc01411.1.g00160.1.sm.mkhc, Zpz_sc01414.1.g00040.1.sm.mkhc, Zpz_sc01426.1.g00040.1.am.mk, Zpz_sc01430.1.g00010.1.am.mk, Zpz_sc01430.1.g00100.1.sm.mkhc, Zpz_sc01433.1.g00050.1.am.mk, Zpz_sc01435.1.g00120.1.am.mkhc, Zpz_sc01437.1.g00010.1.am.mk,
Zpz_sc01438.1.g00050.1.sm.mk, Zpz_sc01438.1.g00060.1.am.mk, Zpz_sc01440.1.g00130.1.am.mk, Zpz_sc01446.1.g00150.1.am.mk, Zpz_sc01457.1.g00110.1.am.mk, Zpz_sc01466.1.g00060.1.am.mk, Zpz_sc01483.1.g00140.1.sm.mk, Zpz_sc01483.1.g00150.1.am.mk, Zpz_sc01491.1.g00130.1.sm.mk, Zpz_sc01507.1.g00120.1.sm.mkhc, Zpz_sc01509.1.g00180.1.am.mk, Zpz_sc01515.1.g00040.1.am.mk, Zpz_sc01516.1.g00010.1.sm.mk, Zpz_sc01516.1.g00120.1.am.mk, Zpz_sc01518.1.g00050.1.sm.mkhc, Zpz_sc01525.1.g00180.1.sm.mk, Zpz_sc01526.1.g00080.1.am.mk, Zpz_sc01536.1.g00160.1.am.mk, Zpz_sc01540.1.g00120.1.sm.mk, Zpz_sc01545.1.g00060.1.am.mk, Zpz_sc01553.1.g00140.1.sm.mkhc, Zpz_sc01555.1.g00150.1.sm.mk, Zpz_sc01559.1.g00090.1.sm.mkhc, Zpz_sc01572.1.g00160.1.am.mk, Zpz_sc01574.1.g00050.1.am.mk,
Zpz_sc01582.1.g00080.1.am.mk, Zpz_sc01594.1.g00020.1.am.mk, Zpz_sc01600.1.g00010.1.am.mk, Zpz_sc01607.1.g00070.1.am.mk, Zpz_sc01607.1.g00140.1.sm.mkhc, Zpz_sc01608.1.g00040.1.am.mk, Zpz_sc01610.1.g00110.1.sm.mk, Zpz_sc01614.1.g00030.1.sm.mk, Zpz_sc01614.1.g00040.1.am.mk, Zpz_sc01627.1.g00010.1.am.mk, Zpz_sc01627.1.g00150.1.sm.mk, Zpz_sc01633.1.g00160.1.am.mk, Zpz_sc01648.1.g00030.1.am.mk, Zpz_sc01652.1.g00080.1.sm.mk, Zpz_sc01657.1.g00110.1.sm.mkhc, Zpz_sc01658.1.g00010.1.am.mk, Zpz_sc01659.1.g00070.1.am.mk, Zpz_sc01671.1.g00010.1.sm.mkhc, Zpz_sc01675.1.g00060.1.sm.mkhc, Zpz_sc01675.1.g00070.1.am.mk, Zpz_sc01684.1.g00010.1.am.mk, Zpz_sc01684.1.g00150.1.am.mk, Zpz_sc01687.1.g00100.1.sm.mkhc, Zpz_sc01687.1.g00120.1.sm.mk, Zpz_sc01689.1.g00060.1.es.mkhc,
Zpz_sc01694.1.g00100.1.am.mk, Zpz_sc01699.1.g00060.1.sm.mk, Zpz_sc01707.1.g00130.1.am.mk, Zpz_sc01709.1.g00030.1.am.mk, Zpz_sc01713.1.g00120.1.sm.mkhc, Zpz_sc01716.1.g00110.1.am.mk, Zpz_sc01716.1.g00180.1.sm.mkhc, Zpz_sc01717.1.g00010.1.sm.mk, Zpz_sc01717.1.g00080.1.sm.mkhc, Zpz_sc01719.1.g00120.1.sm.mk, Zpz_sc01723.1.g00100.1.sm.mk, Zpz_sc01723.1.g00110.1.am.mkhc, Zpz_sc01724.1.g00070.1.am.mk, Zpz_sc01725.1.g00140.1.am.mk, Zpz_sc01728.1.g00060.1.am.mk, Zpz_sc01732.1.g00100.1.am.mk, Zpz_sc01736.1.g00100.1.am.mk, Zpz_sc01738.1.g00010.1.am.mk, Zpz_sc01740.1.g00020.1.sm.mk, Zpz_sc01740.1.g00110.1.sm.mk, Zpz_sc01761.1.g00060.1.am.mk, Zpz_sc01767.1.g00040.1.sm.mk, Zpz_sc01771.1.g00010.1.sm.mk, Zpz_sc01782.1.g00040.1.sm.mk, Zpz_sc01794.1.g00090.1.sm.mk,
Zpz_sc01796.1.g00030.1.am.mk, Zpz_sc01804.1.g00070.1.sm.mkhc, Zpz_sc01807.1.g00090.1.sm.mk, Zpz_sc01810.1.g00060.1.am.mk, Zpz_sc01826.1.g00130.1.am.mk, Zpz_sc01834.1.g00010.1.am.mk, Zpz_sc01834.1.g00100.1.sm.mk, Zpz_sc01850.1.g00040.1.am.mk, Zpz_sc01852.1.g00050.1.am.mkhc, Zpz_sc01855.1.g00160.1.sm.mk, Zpz_sc01856.1.g00070.1.am.mk, Zpz_sc01861.1.g00090.1.am.mk, Zpz_sc01865.1.g00080.1.am.mk, Zpz_sc01866.1.g00020.1.sm.mkhc, Zpz_sc01866.1.g00030.1.am.mk, Zpz_sc01866.1.g00130.1.sm.mkhc, Zpz_sc01878.1.g00010.1.am.mk, Zpz_sc01879.1.g00120.1.am.mk, Zpz_sc01885.1.g00130.1.am.mkhc, Zpz_sc01887.1.g00010.1.am.mk, Zpz_sc01890.1.g00080.1.sm.mk, Zpz_sc01895.1.g00010.1.sm.mk, Zpz_sc01900.1.g00100.1.am.mk, Zpz_sc01902.1.g00110.1.am.mk, Zpz_sc01904.1.g00010.1.sm.mk,
Zpz_sc01916.1.g00100.1.sm.mkhc, Zpz_sc01916.1.g00110.1.sm.mk, Zpz_sc01926.1.g00040.1.am.mk, Zpz_sc01944.1.g00070.1.sm.mk, Zpz_sc01951.1.g00100.1.am.mk, Zpz_sc01959.1.g00020.1.am.mk, Zpz_sc01972.1.g00070.1.am.mk, Zpz_sc01988.1.g00110.1.am.mk, Zpz_sc02001.1.g00080.1.am.mk, Zpz_sc02018.1.g00020.1.sm.mk, Zpz_sc02021.1.g00050.1.sm.mkhc, Zpz_sc02023.1.g00020.1.sm.mkhc, Zpz_sc02025.1.g00050.1.am.mkhc, Zpz_sc02044.1.g00040.1.am.mk, Zpz_sc02050.1.g00100.1.sm.mk, Zpz_sc02052.1.g00110.1.am.mk, Zpz_sc02054.1.g00070.1.am.mk, Zpz_sc02057.1.g00020.1.sm.mkhc, Zpz_sc02060.1.g00100.1.sm.mk, Zpz_sc02063.1.g00050.1.am.mk, Zpz_sc02063.1.g00060.1.am.mk, Zpz_sc02072.1.g00060.1.sm.mkhc, Zpz_sc02087.1.g00050.1.am.mk, Zpz_sc02092.1.g00120.1.sm.mk, Zpz_sc02097.1.g00050.1.am.mk,
Zpz_sc02097.1.g00060.1.sm.mk, Zpz_sc02101.1.g00030.1.am.mk, Zpz_sc02104.1.g00060.1.am.mk, Zpz_sc02108.1.g00080.1.am.mk, Zpz_sc02109.1.g00020.1.sm.mkhc, Zpz_sc02114.1.g00160.1.sm.mk, Zpz_sc02128.1.g00020.1.sm.mkhc, Zpz_sc02129.1.g00020.1.sm.mk, Zpz_sc02131.1.g00040.1.am.mk, Zpz_sc02139.1.g00020.1.am.mk, Zpz_sc02153.1.g00020.1.sm.mk, Zpz_sc02153.1.g00030.1.am.mk, Zpz_sc02159.1.g00050.1.sm.mkhc, Zpz_sc02164.1.g00010.1.am.mk, Zpz_sc02182.1.g00070.1.am.mk, Zpz_sc02190.1.g00080.1.am.mk, Zpz_sc02195.1.g00080.1.sm.mkhc, Zpz_sc02195.1.g00100.1.am.mk, Zpz_sc02204.1.g00010.1.am.mk, Zpz_sc02206.1.g00100.1.am.mkhc, Zpz_sc02206.1.g00110.1.am.mk, Zpz_sc02209.1.g00020.1.am.mk, Zpz_sc02227.1.g00140.1.sm.mkhc, Zpz_sc02239.1.g00060.1.am.mkhc, Zpz_sc02242.1.g00100.1.am.mk,
Zpz_sc02242.1.g00180.1.sm.mk, Zpz_sc02259.1.g00100.1.sm.mk, Zpz_sc02265.1.g00080.1.sm.mk, Zpz_sc02268.1.g00030.1.sm.mkhc, Zpz_sc02279.1.g00090.1.am.mk, Zpz_sc02285.1.g00140.1.sm.mkhc, Zpz_sc02292.1.g00020.1.am.mk, Zpz_sc02296.1.g00050.1.am.mk, Zpz_sc02298.1.g00030.1.am.mk, Zpz_sc02299.1.g00060.1.am.mk, Zpz_sc02304.1.g00020.1.am.mk, Zpz_sc02313.1.g00030.1.am.mk, Zpz_sc02319.1.g00030.1.sm.mk, Zpz_sc02346.1.g00010.1.am.mk, Zpz_sc02348.1.g00010.1.am.mk, Zpz_sc02352.1.g00090.1.am.mk, Zpz_sc02357.1.g00040.1.sm.mk, Zpz_sc02359.1.g00010.1.sm.mk, Zpz_sc02365.1.g00050.1.sm.mk, Zpz_sc02366.1.g00090.1.sm.mkhc, Zpz_sc02398.1.g00020.1.am.mk, Zpz_sc02404.1.g00020.1.am.mk, Zpz_sc02404.1.g00030.1.sm.mk, Zpz_sc02404.1.g00040.1.am.mk, Zpz_sc02409.1.g00140.1.am.mk,
Zpz_sc02412.1.g00030.1.am.mk, Zpz_sc02415.1.g00030.1.sm.mk, Zpz_sc02422.1.g00010.1.am.mk, Zpz_sc02426.1.g00030.1.am.mk, Zpz_sc02445.1.g00040.1.sm.mk, Zpz_sc02446.1.g00040.1.am.mk, Zpz_sc02446.1.g00090.1.am.mk, Zpz_sc02446.1.g00100.1.sm.mk, Zpz_sc02446.1.g00110.1.am.mk, Zpz_sc02446.1.g00120.1.sm.mkhc, Zpz_sc02454.1.g00090.1.am.mk, Zpz_sc02465.1.g00140.1.sm.mk, Zpz_sc02468.1.g00050.1.sm.mkhc, Zpz_sc02468.1.g00120.1.am.mk, Zpz_sc02477.1.g00010.1.am.mk, Zpz_sc02493.1.g00120.1.sm.mkhc, Zpz_sc02498.1.g00130.1.am.mk, Zpz_sc02506.1.g00010.1.am.mk, Zpz_sc02506.1.g00140.1.sm.mkhc, Zpz_sc02508.1.g00010.1.am.mk, Zpz_sc02548.1.g00100.1.sm.mk, Zpz_sc02551.1.g00020.1.am.mk, Zpz_sc02552.1.g00010.1.am.mk, Zpz_sc02557.1.g00020.1.sm.mkhc, Zpz_sc02571.1.g00040.1.am.mk,
Zpz_sc02576.1.g00020.1.am.mkhc, Zpz_sc02584.1.g00080.1.am.mkhc, Zpz_sc02597.1.g00100.1.am.mk, Zpz_sc02611.1.g00120.1.am.mk, Zpz_sc02612.1.g00030.1.sm.mk, Zpz_sc02613.1.g00010.1.sm.mk, Zpz_sc02613.1.g00070.1.am.mk, Zpz_sc02617.1.g00060.1.am.mkhc, Zpz_sc02617.1.g00070.1.sm.mk, Zpz_sc02620.1.g00020.1.sm.mkhc, Zpz_sc02625.1.g00050.1.sm.mkhc, Zpz_sc02625.1.g00060.1.am.mk, Zpz_sc02632.1.g00040.1.am.mk, Zpz_sc02637.1.g00040.1.am.mk, Zpz_sc02648.1.g00020.1.am.mk, Zpz_sc02651.1.g00040.1.sm.mkhc, Zpz_sc02655.1.g00100.1.sm.mk, Zpz_sc02657.1.g00080.1.sm.mk, Zpz_sc02670.1.g00050.1.sm.mkhc, Zpz_sc02671.1.g00020.1.am.mk, Zpz_sc02679.1.g00020.1.am.mk, Zpz_sc02688.1.g00140.1.am.mk, Zpz_sc02692.1.g00030.1.am.mk, Zpz_sc02705.1.g00090.1.am.mk, Zpz_sc02720.1.g00080.1.am.mk,
Zpz_sc02733.1.g00010.1.am.mk, Zpz_sc02734.1.g00080.1.am.mk, Zpz_sc02747.1.g00050.1.sm.mkhc, Zpz_sc02758.1.g00040.1.sm.mkhc, Zpz_sc02761.1.g00010.1.am.mk, Zpz_sc02770.1.g00090.1.am.mk, Zpz_sc02771.1.g00080.1.sm.mkhc, Zpz_sc02774.1.g00040.1.am.mkhc, Zpz_sc02775.1.g00010.1.am.mk, Zpz_sc02780.1.g00030.1.am.mk, Zpz_sc02788.1.g00060.1.am.mk, Zpz_sc02789.1.g00040.1.am.mk, Zpz_sc02836.1.g00030.1.sm.mkhc, Zpz_sc02836.1.g00080.1.am.mk, Zpz_sc02839.1.g00080.1.sm.mkhc, Zpz_sc02840.1.g00110.1.am.mk, Zpz_sc02842.1.g00080.1.es.mkhc, Zpz_sc02848.1.g00040.1.am.mk, Zpz_sc02859.1.g00030.1.am.mk, Zpz_sc02863.1.g00010.1.am.mk, Zpz_sc02864.1.g00080.1.am.mkhc, Zpz_sc02866.1.g00040.1.sm.mk, Zpz_sc02872.1.g00020.1.am.mkhc, Zpz_sc02872.1.g00030.1.sm.mk, Zpz_sc02887.1.g00060.1.am.mk,
Zpz_sc02890.1.g00030.1.am.mk, Zpz_sc02904.1.g00030.1.sm.mk, Zpz_sc02904.1.g00070.1.sm.mkhc, Zpz_sc02913.1.g00020.1.am.mk, Zpz_sc02927.1.g00030.1.am.mk, Zpz_sc02943.1.g00040.1.sm.mk, Zpz_sc02950.1.g00020.1.am.mk, Zpz_sc02950.1.g00040.1.am.mk, Zpz_sc02950.1.g00050.1.am.mk, Zpz_sc02980.1.g00040.1.am.mk, Zpz_sc02983.1.g00060.1.am.mk, Zpz_sc02985.1.g00030.1.es.mkhc, Zpz_sc02987.1.g00080.1.am.mk, Zpz_sc03009.1.g00040.1.am.mk, Zpz_sc03028.1.g00010.1.sm.mkhc, Zpz_sc03028.1.g00050.1.sm.mkhc, Zpz_sc03058.1.g00010.1.am.mk, Zpz_sc03074.1.g00090.1.sm.mkhc, Zpz_sc03080.1.g00100.1.am.mk, Zpz_sc03083.1.g00020.1.am.mk, Zpz_sc03083.1.g00030.1.am.mk, Zpz_sc03087.1.g00010.1.am.mk, Zpz_sc03104.1.g00050.1.am.mk, Zpz_sc03105.1.g00020.1.am.mk, Zpz_sc03119.1.g00070.1.es.mkhc,
Zpz_sc03130.1.g00100.1.sm.mkhc, Zpz_sc03147.1.g00040.1.am.mk, Zpz_sc03170.1.g00050.1.am.mk, Zpz_sc03189.1.g00040.1.sm.mk, Zpz_sc03191.1.g00010.1.sm.mkhc, Zpz_sc03216.1.g00020.1.am.mk, Zpz_sc03222.1.g00010.1.am.mk, Zpz_sc03223.1.g00050.1.sm.mkhc, Zpz_sc03223.1.g00060.1.am.mk, Zpz_sc03240.1.g00010.1.sm.mk, Zpz_sc03242.1.g00030.1.am.mk, Zpz_sc03246.1.g00090.1.am.mk, Zpz_sc03275.1.g00030.1.am.mk, Zpz_sc03275.1.g00050.1.sm.mkhc, Zpz_sc03280.1.g00030.1.sm.mk, Zpz_sc03296.1.g00010.1.am.mk, Zpz_sc03298.1.g00070.1.am.mk, Zpz_sc03307.1.g00050.1.am.mk, Zpz_sc03344.1.g00040.1.sm.mk, Zpz_sc03349.1.g00030.1.am.mkhc, Zpz_sc03356.1.g00020.1.sm.mk, Zpz_sc03363.1.g00040.1.am.mk, Zpz_sc03371.1.g00050.1.sm.mkhc, Zpz_sc03373.1.g00050.1.sm.mkhc, Zpz_sc03374.1.g00030.1.am.mk,
Zpz_sc03376.1.g00010.1.am.mk, Zpz_sc03391.1.g00070.1.sm.mk, Zpz_sc03399.1.g00050.1.sm.mkhc, Zpz_sc03399.1.g00090.1.am.mk, Zpz_sc03403.1.g00030.1.am.mk, Zpz_sc03403.1.g00050.1.am.mk, Zpz_sc03424.1.g00040.1.sm.mkhc, Zpz_sc03427.1.g00030.1.am.mk, Zpz_sc03443.1.g00040.1.am.mk, Zpz_sc03443.1.g00050.1.sm.mk, Zpz_sc03462.1.g00040.1.am.mk, Zpz_sc03471.1.g00080.1.am.mk, Zpz_sc03484.1.g00060.1.sm.mk, Zpz_sc03510.1.g00050.1.am.mk, Zpz_sc03513.1.g00010.1.am.mk, Zpz_sc03515.1.g00030.1.sm.mkhc, Zpz_sc03527.1.g00010.1.am.mk, Zpz_sc03528.1.g00060.1.sm.mkhc, Zpz_sc03530.1.g00040.1.sm.mk, Zpz_sc03569.1.g00020.1.sm.mk, Zpz_sc03576.1.g00020.1.sm.mkhc, Zpz_sc03576.1.g00030.1.sm.mkhc, Zpz_sc03583.1.g00050.1.am.mk, Zpz_sc03583.1.g00060.1.am.mk, Zpz_sc03585.1.g00050.1.sm.mk,
Zpz_sc03601.1.g00030.1.am.mk, Zpz_sc03679.1.g00030.1.am.mk, Zpz_sc03703.1.g00050.1.sm.mkhc, Zpz_sc03708.1.g00020.1.am.mk, Zpz_sc03779.1.g00030.1.am.mk, Zpz_sc03781.1.g00070.1.am.mk, Zpz_sc03792.1.g00030.1.sm.mkhc, Zpz_sc03801.1.g00020.1.am.mk, Zpz_sc03805.1.g00010.1.am.mk, Zpz_sc03817.1.g00040.1.am.mk, Zpz_sc03826.1.g00030.1.sm.mk, Zpz_sc03836.1.g00050.1.am.mk, Zpz_sc03838.1.g00020.1.am.mk, Zpz_sc03854.1.g00030.1.am.mk, Zpz_sc03854.1.g00040.1.am.mk, Zpz_sc03890.1.g00010.1.am.mk, Zpz_sc03892.1.g00050.1.am.mk, Zpz_sc03894.1.g00070.1.am.mk, Zpz_sc03957.1.g00010.1.es.mkhc, Zpz_sc03981.1.g00060.1.sm.mk, Zpz_sc04011.1.g00010.1.am.mk, Zpz_sc04016.1.g00050.1.sm.mkhc, Zpz_sc04055.1.g00030.1.am.mk, Zpz_sc04059.1.g00070.1.sm.mk, Zpz_sc04065.1.g00010.1.sm.mk,
Zpz_sc04091.1.g00030.1.am.mk, Zpz_sc04110.1.g00020.1.am.mk, Zpz_sc04110.1.g00030.1.am.mkhc, Zpz_sc04129.1.g00030.1.sm.mk, Zpz_sc04131.1.g00020.1.sm.mk, Zpz_sc04145.1.g00050.1.am.mk, Zpz_sc04146.1.g00050.1.am.mk, Zpz_sc04152.1.g00030.1.am.mk, Zpz_sc04157.1.g00010.1.am.mk, Zpz_sc04164.1.g00010.1.sm.mkhc, Zpz_sc04164.1.g00020.1.am.mk, Zpz_sc04189.1.g00010.1.sm.mk, Zpz_sc04200.1.g00020.1.am.mk, Zpz_sc04200.1.g00030.1.sm.mkhc, Zpz_sc04202.1.g00040.1.am.mk, Zpz_sc04216.1.g00030.1.am.mkhc, Zpz_sc04228.1.g00040.1.am.mk, Zpz_sc04231.1.g00020.1.am.mk, Zpz_sc04253.1.g00020.1.am.mk, Zpz_sc04259.1.g00050.1.am.mk, Zpz_sc04310.1.g00030.1.am.mk, Zpz_sc04311.1.g00070.1.sm.mkhc, Zpz_sc04317.1.g00030.1.am.mk, Zpz_sc04344.1.g00020.1.sm.mkhc, Zpz_sc04379.1.g00020.1.am.mk,
Zpz_sc04397.1.g00020.1.am.mk, Zpz_sc04400.1.g00030.1.am.mk, Zpz_sc04480.1.g00010.1.am.mk, Zpz_sc04481.1.g00030.1.am.mk, Zpz_sc04515.1.g00020.1.am.mk, Zpz_sc04585.1.g00010.1.am.mk, Zpz_sc04686.1.g00040.1.am.mkhc, Zpz_sc04689.1.g00040.1.am.mk, Zpz_sc04716.1.g00020.1.am.mk, Zpz_sc04882.1.g00030.1.am.mk, Zpz_sc04902.1.g00010.1.am.mk, Zpz_sc04905.1.g00040.1.sm.mkhc, Zpz_sc04928.1.g00020.1.am.mk, Zpz_sc04938.1.g00020.1.am.mk, Zpz_sc04946.1.g00040.1.am.mk, Zpz_sc04961.1.g00010.1.am.mk, Zpz_sc04961.1.g00020.1.am.mk, Zpz_sc04982.1.g00010.1.am.mk, Zpz_sc04982.1.g00020.1.sm.mk, Zpz_sc05000.1.g00040.1.am.mk, Zpz_sc05026.1.g00010.1.am.mk, Zpz_sc05060.1.g00030.1.sm.mkhc, Zpz_sc05064.1.g00010.1.sm.mk, Zpz_sc05064.1.g00040.1.sm.mkhc, Zpz_sc05092.1.g00010.1.sm.mkhc,
Zpz_sc05103.1.g00030.1.am.mk, Zpz_sc05147.1.g00020.1.am.mk, Zpz_sc05166.1.g00020.1.am.mk, Zpz_sc05195.1.g00030.1.sm.mk, Zpz_sc05229.1.g00020.1.am.mk, Zpz_sc05231.1.g00010.1.am.mk, Zpz_sc05232.1.g00020.1.am.mk, Zpz_sc05248.1.g00010.1.am.mk, Zpz_sc05320.1.g00040.1.sm.mk, Zpz_sc05400.1.g00010.1.am.mk, Zpz_sc05410.1.g00010.1.am.mk, Zpz_sc05420.1.g00010.1.am.mk, Zpz_sc05512.1.g00020.1.sm.mk, Zpz_sc05543.1.g00010.1.sm.mk, Zpz_sc05548.1.g00010.1.am.mk, Zpz_sc05558.1.g00010.1.am.mk, Zpz_sc05561.1.g00010.1.sm.mkhc, Zpz_sc05582.1.g00010.1.am.mk, Zpz_sc05620.1.g00010.1.am.mk, Zpz_sc05663.1.g00020.1.sm.mk, Zpz_sc05714.1.g00010.1.am.mk, Zpz_sc05714.1.g00020.1.am.mk, Zpz_sc05735.1.g00010.1.am.mk, Zpz_sc05759.1.g00010.1.am.mk, Zpz_sc05788.1.g00010.1.sm.mkhc,
Zpz_sc05870.1.g00020.1.am.mk, Zpz_sc05984.1.g00010.1.am.mk, Zpz_sc06025.1.g00010.1.am.mk, Zpz_sc06046.1.g00030.1.am.mk, Zpz_sc06142.1.g00010.1.am.mk, Zpz_sc06206.1.g00030.1.sm.mk, Zpz_sc06317.1.g00010.1.am.mk, Zpz_sc06447.1.g00010.1.am.mk, Zpz_sc06573.1.g00010.1.am.mk, Zpz_sc06579.1.g00010.1.sm.mk, Zpz_sc06624.1.g00010.1.am.mk, Zpz_sc06666.1.g00010.1.am.mk, Zpz_sc06694.1.g00020.1.am.mk, Zpz_sc06694.1.g00030.1.am.mk, Zpz_sc06741.1.g00010.1.sm.mk, Zpz_sc06801.1.g00010.1.am.mk, Zpz_sc06808.1.g00010.1.am.mk, Zpz_sc06817.1.g00010.1.am.mk, Zpz_sc06860.1.g00010.1.sm.mk, Zpz_sc07022.1.g00010.1.am.mk, Zpz_sc07071.1.g00010.1.am.mk, Zpz_sc07240.1.g00010.1.am.mk, Zpz_sc07348.1.g00010.1.am.mk, Zpz_sc07380.1.g00010.1.am.mk, Zpz_sc07779.1.g00010.1.sm.mk,
Zpz_sc07840.1.g00010.1.am.mk, Zpz_sc07892.1.g00010.1.sm.mk, Zpz_sc08154.1.g00010.1.sm.mk, Zpz_sc08194.1.g00010.1.sm.mk, Zpz_sc08201.1.g00010.1.sm.mk, Zpz_sc08226.1.g00010.1.am.mk, Zpz_sc08624.1.g00010.1.am.mk, Zpz_sc08713.1.g00010.1.am.mk, Zpz_sc11170.1.g00010.1.am.mk

Regulon: Zpz_sc02513.1.g00050.1.sm.mk targets
